Adenosylcobalamin biosynthesis in Haloferax elongans ATCC BAA-1513

Class: Cofactor biosynthesis. Proteins placed by automatic annotation (unreviewed entries).

Sub-pathway: cob(II)yrinate a,c-diamide from sirohydrochlorin (anaerobic route)
Step 8 of 10: cobalt-precorrin-6B (C(15))-methyltransferase [decarboxylating] (EC 2.1.1.196). Genes: cbiT (C453_18705, M0H902)
  Co-precorrin-6B + S-adenosyl-L-methionine = Co-precorrin-7 + S-adenosyl-L-homocysteine + CO2 [RHEA:36067]
Step 10 of 10: cobyrinate a,c-diamide synthase (glutamine-hydrolyzing) (EC 6.3.5.11). Genes: cbiA (C453_18780, M0H915)
  cob(II)yrinate + 2 L-glutamine + 2 ATP + 2 H2O = cob(II)yrinate a,c diamide + 2 L-glutamate + 2 ADP + 2 phosphate + 2 H(+) [RHEA:26289]

Sub-pathway: adenosylcobalamin from cob(II)yrinate a,c-diamide
Step 7 of 7: adenosylcobinamide-GDP ribazoletransferase (EC 2.7.8.26). Genes: cobS (C453_05139, M0HTA3)
  alpha-ribazole + adenosylcob(III)inamide-GDP = adenosylcob(III)alamin + GMP + H(+) [RHEA:16049]
  alpha-ribazole 5'-phosphate + adenosylcob(III)inamide-GDP = adenosylcob(III)alamin 5'-phosphate + GMP + H(+) [RHEA:23560]

Not placed at a step:
Member: threonine-phosphate decarboxylase (EC 4.1.1.81). Genes: C453_05154 (M0HX68)
  O-phospho-L-threonine + H(+) = (R)-1-aminopropan-2-yl phosphate + CO2 [RHEA:11492]
Other members. Genes: C453_18730 (M0H907), C453_18725 (M0H974), C453_18775 (M0H983), C453_18770 (M0HD70), cobQ (C453_11946, M0HJQ3), cobD (C453_05134, M0HSY5)
